# Mammaliicoccus lentus BARC

Carbohydrate-active enzymes of this genome, by CAZy family (locus or protein name [GenBank protein]).
Taxonomy ID: 42858
Lineage: cellular organisms; Bacteria; Bacillati; Bacillota; Bacilli; Caryophanales; Staphylococcaceae; Mammaliicoccus
Glycoside Hydrolases (GH) in 23 proteins; GlycosylTransferases (GT) in 30 proteins; Carbohydrate-Binding Modules (CBM) in 7 proteins

GH1 (2): ACSC1U_00785 [XXL51510.1]; ACSC1U_13165 (LacG) [XXL53616.1]
GH4 (4): ACSC1U_00845 [XXL51521.1]; ACSC1U_12205 [XXL53450.1]; ACSC1U_12475 [XXL53497.1]; ACSC1U_02005 [XXL51728.1]
GH13 (3): ACSC1U_12295 (fragment) [XXL53464.1]; ACSC1U_14640 (TreC) [XXL53869.1]; ACSC1U_12290 (fragment) [XXL53975.1]
GH32 (2): ACSC1U_09710 [XXL53016.1]; ACSC1U_12505 [XXL53503.1]
GH35 (1): ACSC1U_00965 [XXL51542.1]
GH43 (1): ACSC1U_11815 [XXL53379.1]
GH63 (1): ACSC1U_00850 (YgjK) [XXL51522.1]
GH73 (2): ACSC1U_08470 [XXL52830.1]; ACSC1U_03855 [XXL52046.1]
GH120 (1): ACSC1U_13420 [XXL53662.1]
GH170 (2): ACSC1U_11130 [XXL53267.1]; ACSC1U_11720 [XXL53362.1]
GHnc (4): ACSC1U_01115 [XXL51568.1]; ACSC1U_03465 [XXL51981.1]; ACSC1U_05145 [XXL52280.1]; ACSC1U_12230 [XXL53453.1]
GT2 (9): ACSC1U_01515 [XXL51637.1]; ACSC1U_01505 (fragment) [XXL51635.1]; ACSC1U_01520 [XXL51638.1]; ACSC1U_05585 [XXL52354.1]; ACSC1U_05425 [XXL52328.1]; ACSC1U_04000 [XXL52071.1]; ACSC1U_13590 [XXL53691.1]; ACSC1U_01510 (fragment) [XXL51636.1]; ACSC1U_03920 [XXL52057.1]
GT4 (13): ACSC1U_04015 (fragment) [XXL52074.1]; ACSC1U_01545 [XXL51643.1]; ACSC1U_01465 [XXL51628.1]; ACSC1U_03960 [XXL52064.1]; ACSC1U_03965 (fragment) [XXL52065.1]; ACSC1U_04025 [XXL52076.1]; ACSC1U_01490 (fragment) [XXL51633.1]; ACSC1U_01430 [XXL51621.1]; ACSC1U_01530 [XXL51640.1]; ACSC1U_04010 (fragment) [XXL52073.1]; ACSC1U_06790 (BshA) [XXL52553.1]; ACSC1U_05865 [XXL52402.1]; ACSC1U_01525 (fragment) [XXL51639.1]
GT8 (1): ACSC1U_13915 (GtfB) [XXL53747.1]
GT26 (1): ACSC1U_03875 [XXL52050.1]
GT28 (1): ACSC1U_03690 [XXL52019.1]
GT51 (2): ACSC1U_06750 [XXL52546.1]; ACSC1U_08220 [XXL52789.1]
GT119 (3): ACSC1U_04350 [XXL52132.1]; ACSC1U_05220 [XXL52294.1]; ACSC1U_09930 [XXL53049.1]
CBM50 (3): ACSC1U_02915 [XXL51885.1]; ACSC1U_06920 [XXL52576.1]; ACSC1U_03180 [XXL51935.1]
CBM50+CBM50 (3): ACSC1U_02695 [XXL51846.1]; ACSC1U_09980 [XXL53057.1]; ACSC1U_11210 [XXL53281.1]
CBM50+CBM50+CBM50 (1): ACSC1U_10330 [XXL53125.1]